Organism: Ramlibacter tataouinensis TTB310. Proteins placed by automatic annotation (unreviewed entries).

Sub-pathway: heme O from protoheme
Step 1 of 1: heme o synthase (EC 2.5.1.141). Genes: ctaB (Rta_33660, F5XZC2)
  heme b + (2E,6E)-farnesyl diphosphate + H2O = Fe(II)-heme o + diphosphate [RHEA:28070]

Pathway: heme O biosynthesis (porphyrin-containing compound metabolism) in Ramlibacter tataouinensis TTB310.
